Gluconeogenesis in Amycolatopsis endophytica

Class: Carbohydrate biosynthesis. Proteins placed by automatic annotation (unreviewed entries).

Member: phosphoenolpyruvate carboxykinase (GTP) (EC 4.1.1.32). Genes: pckG (HNR02_001874, A0A853B188)
  oxaloacetate + GTP = phosphoenolpyruvate + GDP + CO2 [RHEA:10388]
Member: fructose-bisphosphatase (EC 3.1.3.11). Genes: HNR02_002871 (A0A853B347), HNR02_004031 (A0A853B640), HNR02_004047 (A0A853B7J7)
  beta-D-fructose 1,6-bisphosphate + H2O = beta-D-fructose 6-phosphate + phosphate [RHEA:11064]
Member: triose-phosphate isomerase (EC 5.3.1.1). Genes: tpiA (HNR02_004477, A0A853B8R0)
  D-glyceraldehyde 3-phosphate = dihydroxyacetone phosphate [RHEA:18585]
